One subsystem of KBase model GCF_000144915.1, a genome-scale metabolic model of Acidilobus saccharovorans 345-15: 5 reactions and 1 gene.
The model file names no subsystems; reactions are grouped by the subsystem or pathway that their identifiers have in BiGG, VMH, KEGG or MetaCyc, so a group may be only a fragment of its pathway.

- H2O [cytosol] + ATP [cytosol] + Cd2+ [cytosol] -> ADP [cytosol] + Phosphate [cytosol] + H+ [cytosol] + Cd2+ [extracellular space]. Cadmium-translocating P-type ATPase (EC 3.6.3.3, 3.6.3.46, 3.A.3.-.-), encoded by ASAC_RS02955.
- H2O [cytosol] + ATP [cytosol] + fe3 [extracellular space] -> ADP [cytosol] + Phosphate [cytosol] + H+ [cytosol] + fe3 [cytosol]. ATP phosphohydrolase (ferric-ion-transporting) (EC 3.6.3.30, 7.2.2.e), no gene assigned.
- H2O [cytosol] + ATP [cytosol] + Hg2+ [cytosol] -> ADP [cytosol] + Phosphate [cytosol] + H+ [cytosol] + Hg2+ [extracellular space]. Mercury (Hg+2) ABC transporter, encoded by ASAC_RS02955.
- ADP [cytosol] + Phosphate [cytosol] + Zn2+ [extracellular space] + H+ [cytosol] -> H2O [cytosol] + ATP [cytosol] + Zn2+ [cytosol]. Zn2+-exporting ATPase (EC 3.6.3.5, 7.2.2.j), no gene assigned.
- Sulfate + H+ -> 2 O2 + H2S in the cytosol. Hydrogen sulfide oxidation, no gene assigned.

Subsystem: Inorganic Ion Transport and Metabolism